# Adamts15
Organism: Mus musculus (translated from human by orthology)
Identifier: P59384
Protein name: A disintegrin and metalloproteinase with thrombospondin motifs 15

Regulation collected from pathway and interaction resources:
Ar (Androgen receptor) regulates transcription of Adamts15 [HTRIdb; PMID 20610535]